geraniol and geranial biosynthesis

Organism: Musa balbisiana
Source: MbalbisianaCyc enzyme list, placed on PMN pathways by enzyme name (computationally predicted pathway/genome database)

Steps:
1. geranyl diphosphate + H2O => geraniol + diphosphate (EC 4.2.3.-; RXN-8618)
   enzyme: geraniol synthase, encoded by ITC1587_BCHR11_G33702
2. NADP+ + geraniol => H+ + NADPH + geranial (EC 1.1.1.183; GERANIOL-DEHYDROGENASE-RXN)
   enzyme: geraniol dehydrogenase, encoded by ITC1587_BCHR10_G30497, ITC1587_BCHR9_G28328, ITC1587_BCHRUN_RANDOM_G37653
3. geranial <=> neral (RXN-9193; spontaneous)

Genes (4): ITC1587_BCHR11_G33702, ITC1587_BCHR10_G30497, ITC1587_BCHR9_G28328, ITC1587_BCHRUN_RANDOM_G37653

Identifier: PWY-5829
Synonyms: citral biosynthesis
Pathway class: Monoterpenoid Biosynthesis
Linked pathways: geraniol -> geranyl acetate biosynthesis; geranyl diphosphate -> geranyl diphosphate biosynthesis
Expected taxonomic range: Viridiplantae
Expected taxonomic range: Viridiplantae
References: PMID 17683737, 15184006, 15680986, 20438135, 12481088, 17187833, 17230350, 14657409, 15680985, 16150417, 17592476

Summary (from the reference record of this pathway):
Natural essential oils contain monoterpenes as one of their major constituents. The oil accumulates in glands found in leaves, petals and trichomes, and geraniol is an acyclic monoterpene alcohol that is found in the essential oils of Cymbopogon citratus lemon grass [PMID 17230350], Zingiber officinale ginger [PMID 11743782] and Ocimum basilicum basil [PMID 14657409]. It is also emitted from flowers of many plant species with an intense rose scent. In the camphor tree Cinnamomum tenuipile the leaves accumulate almost 86-98% geraniol in their essential oil [PMID 15680985]. geraniol decreases the acitivity of a key polyamine biosynthesis enzyme, ornithine decarboxylase which is enhanced during cancer growth. The antiproliferative properties of geraniol are based on its inhibitory effect on polyamine metabolism. The oxidation products of geraniol, geranial and neral are often found together,this mixture is also called citral which imparts the characteristic 'lemon' flavor to the oils. Citral is a valuable flavor and scent regent used extensively in food and perfume industry [PMID 16150417], geraniol is also the key precursor of nerol, citronellol and their esters. Many plant enzymes that participate in the biosynthetic pathways of oil compounds have been characterized. geraniol is synthesized from geranyl diphosphate and geraniol synthase (GES) enzyme catalyzing this conversion has been isolated from many species. The flavor and aroma of Solanum lycopersicum has been modified by metabolic engineering of the basil GES gene under the control of the tomato ripening specific polygalactouronase promoter and successfully increased the monoterpene content [PMID 17592476].
